2-deoxy-D-ribose 1-phosphate degradation in Sporisorium reilianum SRZ2

Class: Carbohydrate degradation. Proteins placed by automatic annotation (unreviewed entries).

Sub-pathway: D-glyceraldehyde 3-phosphate and acetaldehyde from 2-deoxy-alpha-D-ribose 1-phosphate
Step 2 of 2: deoxyribose-phosphate aldolase (EC 4.1.2.4). Genes: sr10275 (E6ZTP9)
  2-deoxy-D-ribose 5-phosphate = D-glyceraldehyde 3-phosphate + acetaldehyde [RHEA:12821]
